MapMan bin: Cell cycle > mitosis and meiosis
Species: Chondrus crispus
Database: MapMan bin assignment (Mercator4 X4, Ensembl Plants 39)
Identifier: 13.3
Parent bin: Cell cycle
Child terms with annotated genes: Cell cycle > mitosis and meiosis > chromatin condensation (5); Cell cycle > mitosis and meiosis > chromosome segregation (1); Cell cycle > mitosis and meiosis > metaphase to anaphase transition (5); Cell cycle > mitosis and meiosis > sister chromatid separation (5); Cell cycle > mitosis and meiosis > meiotic recombination (18)

Cell cycle > mitosis and meiosis > chromatin condensation (5):
- CHC_T00000292001 (hypothetical protein)
- CHC_T00002032001 (hypothetical protein)
- CHC_T00003155001 (hypothetical protein)
- CHC_T00006242001 (hypothetical protein)
- CHC_T00008164001 (hypothetical protein)

Cell cycle > mitosis and meiosis > chromosome segregation (1):
- CHC_T00009001001 (Kinesin-like)

Cell cycle > mitosis and meiosis > metaphase to anaphase transition (5):
CHC_T00004183001, CHC_T00007378001, CHC_T00008984001, CHC_T00009306001, CHC_T00009526001

Cell cycle > mitosis and meiosis > sister chromatid separation (5):
CHC_T00002018001, CHC_T00002348001, CHC_T00003441001, CHC_T00004631001, CHC_T00010180001

Cell cycle > mitosis and meiosis > meiotic recombination (18):
CHC_T00003794001 CHC_T00000109001 CHC_T00009067001 CHC_T00008921001 CHC_T00004550001 CHC_T00002354001 CHC_T00010334001 CHC_T00001019001 CHC_T00001600001 CHC_T00002957001 CHC_T00003532001 CHC_T00008571001 CHC_T00002997001 CHC_T00010219001 CHC_T00003133001 CHC_T00000509001 CHC_T00006304001 CHC_T00003194001
